D-alanine biosynthesis in Solitalea koreensis

Class: Amino-acid biosynthesis. Proteins placed by automatic annotation (unreviewed entries).

Sub-pathway: D-alanine from L-alanine
Step 1 of 1: alanine racemase (EC 5.1.1.1). Genes: SAMN06265350_102441 (A0A521BQL5)
  L-alanine = D-alanine [RHEA:20249]
